Pathway: Phenylalanine, tyrosine and tryptophan biosynthesis - Staphylococcus nepalensis
KEGG pathway snl00400
Organism: Staphylococcus nepalensis (Prokaryotes > Bacteria > Bacilli > Staphylococcus)
Projected from a reference pathway through KEGG orthologs, so not all of it need apply to this organism.
Class: Metabolism > Amino acid metabolism

Shikimate pathway, phosphoenolpyruvate + erythrose-4P => chorismate (module M00022, complete in this genome)
1) Phosphoenolpyruvate + D-Erythrose 4-phosphate => 2-Dehydro-3-deoxy-D-arabino-heptonate 7-phosphate. Phosphoenolpyruvate + D-Erythrose 4-phosphate + H2O <=> 2-Dehydro-3-deoxy-D-arabino-heptonate 7-phosphate + Orthophosphate (R01826, EC 2.5.1.54). Catalysed by 3-deoxy-7-phosphoheptulonate synthase / chorismate mutase: BJD96_05695.
2) 2-Dehydro-3-deoxy-D-arabino-heptonate 7-phosphate => 3-Dehydroquinate. 2-Dehydro-3-deoxy-D-arabino-heptonate 7-phosphate <=> 3-Dehydroquinate + Orthophosphate (R03083, EC 4.2.3.4). Catalysed by 3-dehydroquinate synthase: BJD96_06965.
3) 3-Dehydroquinate <=> 3-Dehydroshikimate. 3-Dehydroquinate <=> 3-Dehydroshikimate + H2O (R03084, EC 4.2.1.10). Catalysed by 3-dehydroquinate dehydratase I: BJD96_10650.
4) 3-Dehydroshikimate <=> Shikimate. Shikimate + NADP+ <=> 3-Dehydroshikimate + NADPH + H+ (R02413, EC 1.1.1.25). Catalysed by shikimate dehydrogenase: BJD96_06370.
5) Shikimate => Shikimate 3-phosphate. ATP + Shikimate <=> ADP + Shikimate 3-phosphate (R02412, EC 2.7.1.71). Catalysed by shikimate kinase: BJD96_06660.
6) Shikimate 3-phosphate <=> 5-O-(1-Carboxyvinyl)-3-phosphoshikimate. Phosphoenolpyruvate + Shikimate 3-phosphate <=> Orthophosphate + 5-O-(1-Carboxyvinyl)-3-phosphoshikimate (R03460, EC 2.5.1.19). Catalysed by 3-phosphoshikimate 1-carboxyvinyltransferase: BJD96_06970.
7) 5-O-(1-Carboxyvinyl)-3-phosphoshikimate => Chorismate. 5-O-(1-Carboxyvinyl)-3-phosphoshikimate <=> Chorismate + Orthophosphate (R01714, EC 4.2.3.5). Catalysed by chorismate synthase: BJD96_06960.

Tryptophan biosynthesis, chorismate => tryptophan (module M00023, complete in this genome)
1) Chorismate => Anthranilate. Chorismate + Ammonia <=> Anthranilate + Pyruvate + H2O (R00985, EC 4.1.3.27). Catalysed by anthranilate synthase component I: BJD96_07495; anthranilate synthase component II: BJD96_07490. Alternatively: Chorismate + L-Glutamine <=> Anthranilate + Pyruvate + L-Glutamate (R00986, EC 4.1.3.27). Catalysed by anthranilate synthase component I: BJD96_07495; anthranilate synthase component II: BJD96_07490.
2) Anthranilate <=> N-(5-Phospho-D-ribosyl)anthranilate. N-(5-Phospho-D-ribosyl)anthranilate + Diphosphate <=> Anthranilate + 5-Phospho-alpha-D-ribose 1-diphosphate (R01073, EC 2.4.2.18). Catalysed by anthranilate phosphoribosyltransferase: BJD96_07485.
3) N-(5-Phospho-D-ribosyl)anthranilate <=> 1-(2-Carboxyphenylamino)-1-deoxy-D-ribulose 5-phosphate (R03509, EC 5.3.1.24). Catalysed by phosphoribosylanthranilate isomerase: BJD96_07475.
4) 1-(2-Carboxyphenylamino)-1-deoxy-D-ribulose 5-phosphate <=> Indoleglycerol phosphate. 1-(2-Carboxyphenylamino)-1-deoxy-D-ribulose 5-phosphate <=> Indoleglycerol phosphate + CO2 + H2O (R03508, EC 4.1.1.48). Catalysed by indole-3-glycerol phosphate synthase: BJD96_07480.
5) Indoleglycerol phosphate <=> L-Tryptophan. L-Serine + Indoleglycerol phosphate <=> L-Tryptophan + D-Glyceraldehyde 3-phosphate + H2O (R02722, EC 4.2.1.20). Catalysed by tryptophan synthase alpha chain: BJD96_07465; tryptophan synthase beta chain: BJD96_07470.

Phenylalanine biosynthesis, chorismate => phenylpyruvate => phenylalanine (module M00024, partly present)
1) Chorismate <=> Prephenate (R01715, EC 5.4.99.5). Catalysed by chorismate mutase: BJD96_06155; 3-deoxy-7-phosphoheptulonate synthase / chorismate mutase: BJD96_05695.
2) Prephenate => Phenylpyruvate. Prephenate <=> Phenylpyruvate + H2O + CO2 (R01373, EC 4.2.1.51). Catalysed by prephenate dehydratase: BJD96_04805.
3) Phenylpyruvate <=> L-Phenylalanine. L-Phenylalanine + 2-Oxoglutarate <=> Phenylpyruvate + L-Glutamate (R00694, EC 2.6.1.9). Catalysed by histidinol-phosphate aminotransferase: BJD96_02510, BJD96_11250.

Tyrosine biosynthesis, chorismate => HPP => tyrosine (module M00025, partly present)
1) Chorismate <=> Prephenate. Reaction R01715 (BJD96_06155, BJD96_05695), as in step 1 of module M00024.
2) Prephenate <=> 3-(4-Hydroxyphenyl)pyruvate. Prephenate + NAD+ <=> 3-(4-Hydroxyphenyl)pyruvate + CO2 + NADH + H+ (R01728, EC 1.3.1.12). Catalysed by prephenate dehydrogenase: BJD96_07510.
3) 3-(4-Hydroxyphenyl)pyruvate <=> L-Tyrosine. L-Tyrosine + 2-Oxoglutarate <=> 3-(4-Hydroxyphenyl)pyruvate + L-Glutamate (R00734, EC 2.6.1.9). Catalysed by histidinol-phosphate aminotransferase: BJD96_02510, BJD96_11250.

Further reactions
* L-Arogenate => L-Phenylalanine. L-Arogenate <=> L-Phenylalanine + H2O + CO2 (R00691, EC 4.2.1.51). Catalysed by prephenate dehydratase: BJD96_04805.
* Indoleglycerol phosphate <=> Indole. Indoleglycerol phosphate <=> Indole + D-Glyceraldehyde 3-phosphate (R02340, EC 4.2.1.20). Catalysed by tryptophan synthase alpha chain: BJD96_07465; tryptophan synthase beta chain: BJD96_07470.
* Indole => L-Tryptophan. L-Serine + Indole <=> L-Tryptophan + H2O (R00674, EC 4.2.1.20). Catalysed by tryptophan synthase alpha chain: BJD96_07465; tryptophan synthase beta chain: BJD96_07470.

Modules complete in this genome
* Shikimate pathway, phosphoenolpyruvate + erythrose-4P => chorismate (M00022)
* Tryptophan biosynthesis, chorismate => tryptophan (M00023)
